Carbohydrate-active enzymes of one genome, by CAZy family (locus or protein name [GenBank protein]).
Glycoside Hydrolases (GH) in 67 proteins; GlycosylTransferases (GT) in 47 proteins; Polysaccharide Lyases (PL) in 3 proteins; Carbohydrate Esterases (CE) in 4 proteins; Carbohydrate-Binding Modules (CBM) in 13 proteins

GH1
  CRN13_05810 [ATM19964.1]
  CRN13_18895 [ATM22334.1]
  CRN13_17205 [ATM22031.1]
  CRN13_03095 [ATM19477.1]
  CRN13_04595 [ATM19749.1]
  CRN13_07165 [ATM20200.1]
  CRN13_11300 [ATM20945.1]
GH2
  CRN13_12230 (LacZ) [ATM21115.1]
GH3
  CRN13_14810 [ATM21587.1]
  CRN13_15625 [ATM21739.1]
  CRN13_07205 [ATM20208.1]
GH4
  CRN13_26090 [ATM23616.1]
  CRN13_14970 [ATM21618.1]
  CRN13_26465 [ATM23686.1]
  CRN13_23960 [ATM23249.1]
  CRN13_23175 [ATM23114.1]
GH5
  CRN13_12615 [ATM21184.1]
GH8
  CRN13_27155 [ATM23811.1]
  CRN13_27205 [ATM24071.1]
GH13
  CRN13_23165 (TreC) [ATM23112.1]
  CRN13_08225 [ATM20391.1]
  CRN13_26915 [ATM23770.1]
GH18
  CRN13_15140 [ATM21650.1]
GH20
  CRN13_23145 [ATM23108.1]
GH23
  CRN13_08530 [ATM20441.1]
  CRN13_24255 [ATM23304.1]
  CRN13_21990 [ATM22897.1]
  CRN13_27385 [ATM24088.1]
  CRN13_09210 [ATM20569.1]
  CRN13_12460 [ATM21159.1]
  CRN13_28530 [ATM24285.1]
  CRN13_29630 [ATM24475.1]
  CRN13_05490 [ATM19903.1]
  CRN13_02745 [ATM19410.1]
GH23+CBM50+CBM50
  CRN13_20790 [ATM22680.1]
GH24
  CRN13_08560 [ATM20446.1]
GH31
  CRN13_17125 [ATM22017.1]
GH32
  CRN13_18880 [ATM22331.1]
  CRN13_03875 [ATM19615.1]
GH36
  CRN13_25520 [ATM23512.1]
GH37
  CRN13_09255 (TreA) [ATM20578.1]
  CRN13_27265 (TreF) [ATM23831.1]
GH42
  CRN13_19675 [ATM22472.1]
  CRN13_23340 [ATM23146.1]
GH43
  CRN13_21380 [ATM22781.1]
GH43+CBM91
  CRN13_22970 [ATM23073.1]
  CRN13_22840 [ATM23051.1]
GH53
  CRN13_19680 [ATM22473.1]
GH73
  CRN13_26925 [ATM23771.1]
GH77
  CRN13_00545 [ATM19003.1]
GH78
  CRN13_13505 [ATM21348.1]
GH88
  CRN13_02600 [ATM19386.1]
GH91
  CRN13_25495 [ATM23510.1]
GH102
  CRN13_04095 [ATM19653.1]
GH103
  CRN13_04675 [ATM19765.1]
GH105
  CRN13_08695 [ATM20470.1]
GH108
  CRN13_11990 [ATM21071.1]
GH127
  CRN13_26825 [ATM23753.1]
GH154
  CRN13_02590 [ATM19384.1]
GH186
  CRN13_15850 (MdoG) [ATM21782.1]
  CRN13_13895 (MdoD) [ATM21421.1]
GT1
  CRN13_23930 [ATM23244.1]
GT2
  CRN13_07600 [ATM20279.1]
  CRN13_26645 [ATM23720.1]
  CRN13_00175 [ATM18931.1]
  CRN13_26710 [ATM23731.1]
  CRN13_07565 [ATM20272.1]
  CRN13_27195 (BcsA) [ATM23819.1]
  CRN13_07670 [ATM20292.1]
  CRN13_07575 [ATM20274.1]
  CRN13_26635 [ATM23718.1]
  CRN13_07570 [ATM20273.1]
  CRN13_15845 [ATM21781.1]
  CRN13_27135 (BcsA) [ATM23807.1]
  CRN13_07680 [ATM20294.1]
  CRN13_20495 [ATM22628.1]
  CRN13_00250 [ATM18946.1]
GT4
  CRN13_26650 [ATM23721.1]
  CRN13_07675 [ATM20293.1]
  CRN13_26655 [ATM23722.1]
GT5
  CRN13_00505 [ATM18995.1]
  CRN13_29100 [ATM24375.1]
GT9
  CRN13_26685 [ATM23726.1]
  CRN13_15205 [ATM21663.1]
  CRN13_26660 (RfaQ) [ATM23723.1]
  CRN13_26690 [ATM23727.1]
  CRN13_26670 (fragment) [ATM24066.1]
GT19
  CRN13_20945 [ATM22702.1]
GT20
  CRN13_08680 [ATM20467.1]
GT26
  CRN13_25050 [ATM23433.1]
GT28
  CRN13_21480 (MurG) [ATM22801.1]
GT30
  CRN13_26640 [ATM23719.1]
GT35
  CRN13_00510 [ATM18996.1]
  CRN13_29105 [ATM24376.1]
  CRN13_00540 [ATM19002.1]
GT51
  CRN13_21115 (MrcB) [ATM22731.1]
  CRN13_00640 [ATM19022.1]
  CRN13_01540 [ATM19184.1]
  CRN13_05680 [ATM19938.1]
GT56
  CRN13_25060 [ATM23435.1]
GT73
  CRN13_26680 [ATM23725.1]
GT83
  CRN13_00190 [ATM18934.1]
GT111+GT8
  CRN13_07660 [ATM20290.1]
GT119
  CRN13_21485 [ATM22802.1]
  CRN13_18075 [ATM22181.1]
GT120
  CRN13_25055 [ATM23434.1]
GT121
  CRN13_26675 [ATM24067.1]
PL9
  CRN13_25895 [ATM23578.1]
PL22
  CRN13_03850 [ATM19610.1]
  CRN13_03885 [ATM19617.1]
CE4
  CRN13_16215 [ATM21847.1]
CE8
  CRN13_17500 [ATM22087.1]
CE9
  CRN13_17920 [ATM22160.1]
CE11
  CRN13_21450 (LpxC) [ATM22795.1]
CBM34+GH13
  CRN13_20140 [ATM22560.1]
CBM41+CBM48+GH13
  CRN13_21135 [ATM22735.1]
CBM48+GH13
  CRN13_00495 [ATM18993.1]
  CRN13_29090 [ATM24373.1]
  CRN13_00490 [ATM18992.1]
  CRN13_03340 [ATM19518.1]
CBM50
  CRN13_04420 [ATM19715.1]
  CRN13_03165 [ATM19490.1]
  CRN13_08785 [ATM20487.1]

This is Raoultella ornithinolytica FDAARGOS_431.